Target: Glrx3
Organism: Mus musculus (translated from human by orthology)
Evidence: text mining, prediction, high-throughput screens or automatic expansion of pathway diagrams; not curated as such by hand
Identifier: Q9CQM9
Protein name: Glutaredoxin-3

Text-mined or predicted regulation:
- Transcription factors without a cited paper, each regulates transcription of Glrx3: Ctcf, Egr1, Ets1, Fos, Foxa1, Gata2, Gata3, Tfap2c [PAZAR, DoRothEA confidence D]; E2f4 [ARACNe-GTEx, PAZAR, DoRothEA confidence D]; Lef1 [ReMap, DoRothEA confidence D]